# M569_15542 targets

Organism: Genlisea aurea
Source: PlantRegMap
Method: promoter scan with the factor's binding motif, no further support

Genes with the motif in their promoter (126):
M569_00041 M569_00153 M569_00179 M569_00378 M569_00490 M569_00824 M569_00942 M569_00945 M569_01044 M569_01048 M569_01051 M569_01177 M569_01467 M569_01548 M569_01624 M569_01715 M569_01929 M569_02097 M569_02174 M569_02264 M569_02269 M569_02450 M569_02658 M569_03170 M569_03350
M569_03644 M569_03696 M569_03725 M569_04106 M569_04223 M569_04456 M569_04796 M569_04905 M569_05022 M569_05153 M569_05155 M569_05233 M569_05328 M569_05489 M569_05617 M569_05644 M569_05684 M569_05685 M569_05711 M569_05926 M569_06004 M569_06014 M569_06038 M569_06073 M569_06148
M569_06296 M569_06338 M569_06878 M569_07043 M569_07126 M569_07294 M569_07396 M569_07790 M569_08192 M569_08593 M569_08595 M569_08832 M569_08904 M569_08931 M569_09412 M569_09571 M569_09757 M569_09804 M569_09913 M569_10048 M569_10113 M569_10203 M569_10263 M569_10553 M569_10608
M569_10791 M569_10969 M569_11061 M569_11116 M569_11313 M569_11448 M569_11534 M569_11575 M569_11592 M569_11664 M569_11806 M569_11844 M569_12291 M569_12292 M569_12306 M569_12932 M569_13058 M569_13099 M569_13225 M569_13387 M569_13456 M569_13611 M569_13897 M569_14019 M569_14064
M569_14239 M569_14345 M569_14348 M569_14385 M569_14446 M569_14576 M569_14670 M569_14679 M569_14742 M569_14777 M569_15327 M569_15485 M569_15512 M569_15582 M569_16103 M569_16160 M569_16329 M569_16428 M569_16511 M569_16512 M569_16709 M569_16930 M569_17029 M569_17152 M569_17381
M569_17613
